A KEGG organism pathway
Organism: Gordonia phthalatica (Prokaryotes > Bacteria > Actinomycetota > Gordonia)
Projected from a reference pathway through KEGG orthologs, so not all of it need apply to this organism.
Only part of this genome's gene assignments is listed here.

Reaction sequence 1 (genes listed for only part of it):
Step 1: GTP => Formamidopyrimidine nucleoside triphosphate. GTP + H2O <=> Formamidopyrimidine nucleoside triphosphate (R00428, EC 3.5.4.16). Catalysed by GTP cyclohydrolase IA: ACH46_17770.
Step 2: Formamidopyrimidine nucleoside triphosphate => 2,5-Diaminopyrimidine nucleoside triphosphate. Formamidopyrimidine nucleoside triphosphate + H2O <=> 2,5-Diaminopyrimidine nucleoside triphosphate + Formate (R05046, EC 3.5.4.16). Catalysed by GTP cyclohydrolase IA: ACH46_17770.
Step 3: 2,5-Diaminopyrimidine nucleoside triphosphate <=> 2,5-Diamino-6-(5'-triphosphoryl-3',4'-trihydroxy-2'-oxopentyl)-amino-4-oxopyrimidine (R05048, EC 3.5.4.16). Catalysed by GTP cyclohydrolase IA: ACH46_17770.
Step 4: 2,5-Diamino-6-(5'-triphosphoryl-3',4'-trihydroxy-2'-oxopentyl)-amino-4-oxopyrimidine => 7,8-Dihydroneopterin 3'-triphosphate. 7,8-Dihydroneopterin 3'-triphosphate + H2O <=> 2,5-Diamino-6-(5'-triphosphoryl-3',4'-trihydroxy-2'-oxopentyl)-amino-4-oxopyrimidine (R04639, EC 3.5.4.16). Catalysed by GTP cyclohydrolase IA: ACH46_17770.
Step 5: 7,8-Dihydroneopterin 3'-triphosphate => Dihydroneopterin phosphate. Reaction R04638.
Step 6: Dihydroneopterin phosphate => 7,8-Dihydroneopterin. Reaction R04621.
Alternative to steps 5-6: 7,8-Dihydroneopterin 3'-triphosphate => 7,8-Dihydroneopterin. 7,8-Dihydroneopterin 3'-triphosphate + 3 H2O <=> 7,8-Dihydroneopterin + 3 Orthophosphate (R04620, EC 3.1.3.1). Catalysed by alkaline phosphatase: ACH46_02485; alkaline phosphatase D: ACH46_10990.
Step 7: 7,8-Dihydroneopterin => 6-(Hydroxymethyl)-7,8-dihydropterin. 7,8-Dihydroneopterin <=> Glycolaldehyde + 6-(Hydroxymethyl)-7,8-dihydropterin (R03504, EC 4.1.2.25). Catalysed by 7,8-dihydroneopterin aldolase/epimerase/oxygenase: ACH46_17760.
Step 8: 6-(Hydroxymethyl)-7,8-dihydropterin => 6-Hydroxymethyl-7,8-dihydropterin diphosphate. Reaction R03503.
Step 9: From the product of step 7: 6-(Hydroxymethyl)-7,8-dihydropterin => Dihydropteroate. Reaction R03066.
Step 10: From the product of step 8: 6-Hydroxymethyl-7,8-dihydropterin diphosphate => Dihydropteroate. Reaction R03067.
Step 11: Dihydropteroate => Dihydrofolate. ATP + Dihydropteroate + L-Glutamate <=> ADP + Orthophosphate + Dihydrofolate (R02237, EC 6.3.2.12, 6.3.2.17). Catalysed by dihydrofolate synthase / folylpolyglutamate synthase: ACH46_08250.
Step 12: Dihydrofolate <=> Tetrahydrofolate. Reaction R00936 or R00939.

Further reactions:
7,8-Dihydroneopterin => 7,8-Dihydroxanthopterin. 7,8-Dihydroneopterin + Oxygen <=> 7,8-Dihydroxanthopterin + Formate + Glycolaldehyde (R11037, EC 1.13.11.81). Catalysed by 7,8-dihydroneopterin aldolase/epimerase/oxygenase: ACH46_17760.
7,8-Dihydroneopterin <=> 7,8-Dihydromonapterin (R11073, EC 5.1.99.8). Catalysed by 7,8-dihydroneopterin aldolase/epimerase/oxygenase: ACH46_17760.
Tetrahydrofolate <=> THF-L-glutamate. ATP + Tetrahydrofolate + L-Glutamate <=> ADP + Orthophosphate + THF-L-glutamate (R00942, EC 6.3.2.17). Catalysed by dihydrofolate synthase / folylpolyglutamate synthase: ACH46_08250.
4a-Hydroxytetrahydrobiopterin => Dihydrobiopterin. 4a-Hydroxytetrahydrobiopterin <=> Dihydrobiopterin + H2O (R04734, EC 4.2.1.96). Catalysed by 4a-hydroxytetrahydrobiopterin dehydratase: ACH46_07780.
Chorismate => 4-Amino-4-deoxychorismate. Chorismate + L-Glutamine <=> 4-Amino-4-deoxychorismate + L-Glutamate (R01716, EC 2.6.1.85). Catalysed by para-aminobenzoate synthetase component I: ACH46_04540.
4-Amino-4-deoxychorismate => 4-Aminobenzoate. 4-Amino-4-deoxychorismate <=> 4-Aminobenzoate + Pyruvate (R05553, EC 4.1.3.38). Catalysed by 4-amino-4-deoxychorismate lyase: ACH46_03470.
THF-polyglutamate <=> THF-polyglutamate. ATP + THF-polyglutamate(n) + L-Glutamate <=> ADP + Orthophosphate + THF-polyglutamate(n+1) (R04241, EC 6.3.2.17). Catalysed by dihydrofolate synthase / folylpolyglutamate synthase: ACH46_08250.

Name of this pathway: Folate biosynthesis - Gordonia phthalatica
KEGG pathway goq00790
Class: Metabolism > Metabolism of cofactors and vitamins
